Organism: Mesobaculum littorinae. Proteins placed by automatic annotation (unreviewed entries).

Sub-pathway: D-glyceraldehyde 3-phosphate and glycerone phosphate from D-glucose
Step 2 of 4: glucose-6-phosphate isomerase (EC 5.3.1.9). Genes: pgi (EKE94_01415, A0A438AL36)
  alpha-D-glucose 6-phosphate = beta-D-fructose 6-phosphate [RHEA:11816]

Sub-pathway: D-glyceraldehyde 3-phosphate from glycerone phosphate
Step 1 of 1: triose-phosphate isomerase (EC 5.3.1.1). Genes: tpiA (EKE94_03540, A0A438AM82)
  D-glyceraldehyde 3-phosphate = dihydroxyacetone phosphate [RHEA:18585]

Sub-pathway: pyruvate from D-glyceraldehyde 3-phosphate
Step 2 of 5: phosphoglycerate kinase (EC 2.7.2.3). Genes: pgk (EKE94_09065, A0A438AK43)
  (2R)-3-phosphoglycerate + ATP = (2R)-3-phospho-glyceroyl phosphate + ADP [RHEA:14801]
Step 3 of 5: phosphoglycerate mutase (2,3-diphosphoglycerate-dependent) (EC 5.4.2.11); phosphoglycerate mutase (2,3-diphosphoglycerate-independent) (EC 5.4.2.12). Genes: gpmI (EKE94_12105, A0A438AHH6)
  (2R)-2-phosphoglycerate = (2R)-3-phosphoglycerate [RHEA:15901]
Step 4 of 5: phosphopyruvate hydratase (EC 4.2.1.11). Genes: eno (EKE94_01435, A0A438AL76)
  (2R)-2-phosphoglycerate = phosphoenolpyruvate + H2O [RHEA:10164]
Step 5 of 5: pyruvate kinase (EC 2.7.1.40). Genes: pyk (EKE94_17080, A0A438ADL9)
  pyruvate + ATP = phosphoenolpyruvate + ADP + H(+) [RHEA:18157]

Pathway: glycolysis (carbohydrate degradation) in Mesobaculum littorinae.
